IMP biosynthesis via salvage pathway in Geothermobacter ehrlichii

Class: Purine metabolism. Proteins placed by automatic annotation (unreviewed entries).

Sub-pathway: IMP from hypoxanthine
Step 1 of 1: hypoxanthine phosphoribosyltransferase (EC 2.4.2.8). Genes: EDC39_11450 (A0A5D3WFE5)
  GMP + diphosphate = guanine + 5-phospho-alpha-D-ribose 1-diphosphate [RHEA:25424]
  IMP + diphosphate = hypoxanthine + 5-phospho-alpha-D-ribose 1-diphosphate [RHEA:17973]
